Organism: Falcunculus frontatus. Proteins placed by automatic annotation (unreviewed entries).

Sub-pathway: betaine aldehyde from choline (cytochrome c reductase route)
Step 1 of 1: choline dehydrogenase (EC 1.1.99.1). Genes: Chdh (FALFRO_R07729, A0A7K6L7G5)
  choline + A = betaine aldehyde + AH2 [RHEA:17433]

Pathway: betaine biosynthesis via choline pathway (amine and polyamine biosynthesis) in Falcunculus frontatus.
